GMP biosynthesis in Chloebia gouldiae

Class: Purine metabolism. Proteins placed by automatic annotation (unreviewed entries).

Other members. Genes: DV515_00013199 (A0A3L8S1I3)
